Organism: Halogeometricum pallidum JCM 14848. Proteins placed by automatic annotation (unreviewed entries).

Sub-pathway: UMP from uracil
Step 1 of 1: uracil phosphoribosyltransferase (EC 2.4.2.9). Genes: upp (C474_09804, M0D6M6)
  UMP + diphosphate = 5-phospho-alpha-D-ribose 1-diphosphate + uracil [RHEA:13017]

Sub-pathway: UMP from uridine
Step 1 of 1: uridine/cytidine kinase (EC 2.7.1.48). Genes: udk (C474_01172, M0DLA0)
  cytidine + ATP = CMP + ADP + H(+) [RHEA:24674]
  uridine + ATP = UMP + ADP + H(+) [RHEA:16825]

Pathway: UMP biosynthesis via salvage pathway (pyrimidine metabolism) in Halogeometricum pallidum JCM 14848.
